MapMan bin: Solute transport > carrier-mediated transport > MFS superfamily > phosphate transporter (PHT4)
Species: Tripterygium wilfordii
Database: MapMan bin assignment (PLAZA 5.0)
Identifier: 24.2.2.7
Parent bin: Solute transport > carrier-mediated transport > MFS superfamily

Genes assigned to this bin (6):
TWI14G0882, TWI34G0845, TWI75G0152, TWI75G1805, TWI77G0083, TWI79G0407
